UMP biosynthesis via salvage pathway in Microbacterium ginsengiterrae

Class: Pyrimidine metabolism. Proteins placed by automatic annotation (unreviewed entries).

Sub-pathway: UMP from uracil
Step 1 of 1: uracil phosphoribosyltransferase (EC 2.4.2.9). Genes: upp (HD600_001771, A0A7W9CCV8)
  UMP + diphosphate = 5-phospho-alpha-D-ribose 1-diphosphate + uracil [RHEA:13017]
